Tetrahydrofolate biosynthesis in Rubripirellula obstinata

Class: Cofactor biosynthesis. Proteins placed by automatic annotation (unreviewed entries).

Sub-pathway: 5,6,7,8-tetrahydrofolate from 7,8-dihydrofolate
Step 1 of 1: dihydrofolate reductase (EC 1.5.1.3). Genes: dhfrIII (LF1_23190, A0A5B1CHU0)
  (6S)-5,6,7,8-tetrahydrofolate + NADP(+) = 7,8-dihydrofolate + NADPH + H(+) [RHEA:15009]

Not placed at a step:
Other members. Genes: folK (LF1_38520, A0A5B1CN13)
